FMN biosynthesis in Paenibacillus lautus

Class: Cofactor biosynthesis. Proteins placed by automatic annotation (unreviewed entries).

Sub-pathway: FMN from riboflavin (ATP route)
Step 1 of 1: riboflavin kinase (EC 2.7.1.26); FAD synthase (EC 2.7.7.2). Genes: D5F53_09555 (A0A385TKK2)
  riboflavin + ATP = FMN + ADP + H(+) [RHEA:14357]
  FMN + ATP + H(+) = FAD + diphosphate [RHEA:17237]
